# Protein biosynthesis > organelle machinery > mitochondrial ribosome > large ribosomal subunit proteome > component mtRPL14

Organism: Gossypium hirsutum
Source: MapMan bin assignment (PLAZA 5.0)

Genes assigned to this bin (4):
- Gohir.A05G147200
- Gohir.A10G042520
- Gohir.D05G149700
- Gohir.D10G043500

Identifier: 17.7.1.1.13
Parent bin: Protein biosynthesis > organelle machinery > mitochondrial ribosome > large ribosomal subunit proteome
